# Carbohydrate metabolism > mannose metabolism > phosphosugar phosphatase

Organism: Oryza sativa ssp. indica
Source: MapMan bin assignment (PLAZA 5.0)

Genes assigned to this bin (3):
- OsR498G1019225500.01
- OsR498G0611490800.01
- OsR498G0917422600.01

Identifier: 3.6.4
Parent bin: Carbohydrate metabolism > mannose metabolism
